Organism: Phytohabitans suffuscus. Proteins placed by automatic annotation (unreviewed entries).

Sub-pathway: UDP from UMP (UMPK route)
Step 1 of 1: UMP kinase (EC 2.7.4.22). Genes: pyrH (Psuf_049380, A0A6F8YN91)
  UMP + ATP = UDP + ADP [RHEA:24400]

Sub-pathway: CTP from UDP
Step 2 of 2: CTP synthase (glutamine hydrolyzing) (EC 6.3.4.2). Genes: Psuf_064930 (A0A6F8YSP8)
  UTP + L-glutamine + ATP + H2O = CTP + L-glutamate + ADP + phosphate + 2 H(+) [RHEA:26426]

Pathway: CTP biosynthesis via de novo pathway (pyrimidine metabolism) in Phytohabitans suffuscus.
